Organism: Solanum lycopersicum
Source: MapMan bin assignment (PLAZA 5.0)

Genes assigned to this bin (2):
- LOC101245938 (ATP-dependent 6-phosphofructokinase 5, chloroplastic-like)
- LOC101268243 (ATP-dependent 6-phosphofructokinase 5, chloroplastic)

MapMan bin: Carbohydrate metabolism > plastidial glycolysis > ATP-dependent phosphofructokinase
Identifier: 3.12.1
Parent bin: Carbohydrate metabolism > plastidial glycolysis
